Cellular respiration > oxidative phosphorylation > cytochrome c > CCM cytochrome c maturation system (system I) > apocytochrome-heme assembly complex > component CcmH
Cucumis sativus L., MapMan bin assignment (PLAZA 5.0)

Identifier: 2.4.4.2.3.3
Parent bin: Cellular respiration > oxidative phosphorylation > cytochrome c > CCM cytochrome c maturation system (system I) > apocytochrome-heme assembly complex

Genes assigned to this bin (1):
- CsaV3_3G005910
